Organism: Tumebacillus flagellatus. Proteins placed by automatic annotation (unreviewed entries).

Sub-pathway: D-alanine from L-alanine
Step 1 of 1: alanine racemase (EC 5.1.1.1). Genes: EL26_23285 (A0A074LFI4)
  L-alanine = D-alanine [RHEA:20249]

Pathway: D-alanine biosynthesis (amino-acid biosynthesis) in Tumebacillus flagellatus.
